EMBL GEMs Mycoplasma felis ATCC 23391: Inorganic Ion Transport and Metabolism
Organism: Mycoplasma felis ATCC 23391
9 reactions.
The model file names no subsystems; reactions are grouped by the subsystem or pathway that their identifiers have in BiGG, VMH, KEGG or MetaCyc, so a group may be only a fragment of its pathway.

reaction | equation | compartment | EC | gene rule | PMID
Fe-enterobactin transport via ABC system (periplasm) | ATP [cytosol] + H2O [cytosol] + Fe-enterobactin [periplasm] => ADP [cytosol] + Fe-enterobactin [cytosol] + H+ [cytosol] + Phosphate [cytosol] | several | 3.6.3.34 | - | -
Fe-enterobactin reduction (Fe(III)-unloading) | Flavin adenine dinucleotide reduced + 2 Fe-enterobactin => 2 Enterochelin + Flavin adenine dinucleotide oxidized + 2 Fe2+ + 2 H+ | cytosol | - | - | -
Enterochelin transport (secretion periplasm) | Enterochelin [periplasm] + H+ [periplasm] => H+ [cytosol] + Enterochelin [extracellular space] | several | - | - | -
Sodium proton antiporter (H:NA is 1.5) (periplasm) | 2 Sodium [cytosol] + 3 H+ [periplasm] => 3 H+ [cytosol] + 2 Sodium [periplasm] | several | - | - | -
Ammonia reversible transport (periplasm) | Ammonium [periplasm] <=> Ammonium [cytosol] | several | - | none (spontaneous) | -
Phosphate reversible transport via symport (periplasm) | H+ [periplasm] + Phosphate [periplasm] <=> H+ [cytosol] + Phosphate [cytosol] | several | - | - | -
Salmochelin S4 Fe III transport via ABC system periplasm | ATP [cytosol] + H2O [cytosol] + Salmochelin-S4-Fe-III [periplasm] => ADP [cytosol] + H+ [cytosol] + Phosphate [cytosol] + Salmochelin-S4-Fe-III [cytosol] | several | - | - | -
Salmochelin S4 Fe III reduction Fe III unloading | Flavin adenine dinucleotide reduced + 2 Salmochelin-S4-Fe-III => Flavin adenine dinucleotide oxidized + 2 Fe2+ + 2 H+ + 2 Salmochelin-S4 | cytosol | - | - | -
Salmochelin S4 transport secretion periplasm | H+ [periplasm] + Salmochelin-S4 [periplasm] => H+ [cytosol] + Salmochelin-S4 [extracellular space] | several | - | - | -